MapMan bin: RNA processing > pre-mRNA splicing > spliceosome assembly and disassembly > RNA helicase activities > RNA helicase (Sub2)
Species: Erigeron canadensis
Database: MapMan bin assignment (PLAZA 5.0)
Identifier: 16.2.7.1.1
Parent bin: RNA processing > pre-mRNA splicing > spliceosome assembly and disassembly > RNA helicase activities

Genes assigned to this bin (2):
- ECA246G2439
- ECA248G0104
